Lysine biosynthesis - Nematostella vectensis (starlet sea anemone)
KEGG pathway nve00300
Organism: Nematostella vectensis (starlet sea anemone) (Eukaryotes > Animals > other Eumetazoa > Cnidarians)
Derived from the reference map by orthology, which does not show that the pathway is active here.
Class: Metabolism > Amino acid metabolism

[Reactions]
- L-2-Aminoadipate 6-semialdehyde <=> N6-(L-1,3-Dicarboxypropyl)-L-lysine. N6-(L-1,3-Dicarboxypropyl)-L-lysine + NADP+ + H2O <=> L-Glutamate + L-2-Aminoadipate 6-semialdehyde + NADPH + H+ (R02315, EC 1.5.1.10). Catalysed by saccharopine dehydrogenase (NADP+, L-glutamate forming): 116616792.
- N6-(L-1,3-Dicarboxypropyl)-L-lysine <=> L-Lysine. N6-(L-1,3-Dicarboxypropyl)-L-lysine + NAD+ + H2O <=> L-Lysine + 2-Oxoglutarate + NADH + H+ (R00715, EC 1.5.1.7). Catalysed by saccharopine dehydrogenase (NAD+, L-lysine forming): 5513834.
